Organism: Halomarina sp. BCD28, genome GCF_024227715.1 (Euryarchaeota); 3 of 9 orthologous groups of one pathway present.

- UbiA, 4-hydroxybenzoate polyprenyltransferase (COG0382; EC 2.5.1.39): NKG96_RS05920 (WP_254537558.1, 282 aa), NKG96_RS14265 (WP_254535676.1, 291 aa), NKG96_RS16135 (WP_254536199.1, 312 aa)
  an all-trans-polyprenyl diphosphate + 4-hydroxybenzoate = a 4-hydroxy-3-(all-trans-polyprenyl)benzoate + diphosphate
- AarF, Probable protein kinase of UbiI (COG0661): NKG96_RS13950 (WP_254535590.1, 584 aa)
- UbiG, 2-polyprenyl-6-hydroxyphenol methylase (COG2227; EC 2.1.1.222): NKG96_RS02405 (WP_254536863.1, 196 aa), NKG96_RS07680 (WP_254537945.1, 209 aa), NKG96_RS18655 (WP_254538291.1, 246 aa)
  a 3-(all-trans-polyprenyl)benzene-1,2-diol + S-adenosyl-L-methionine = a 2-methoxy-6-(all-trans-polyprenyl)phenol + S-adenosyl-L-homocysteine + H(+)
Not found in this genome: UbiC (COG3161), UbiD (COG0043), UbiX (COG0163), UbiH (COG0654), COQ7 (COG2941), COQ4 (COG5031)

Pathway or system: Ubiquinone biosynthesis.
